Organism: Lotus japonicus
Source: MapMan bin assignment (MapMan store resource 543)

Component (1):
lotjagi1g1v0556900

Component (1):
lotjagi1g1v0673000

MapMan bin: RNA processing > RNA modification > tRNA maturation > tRNA thiolation CTU1-URM1 pathway > CTU1-CTU2 tRNA thiouridylase complex
Identifier: 16.2.4.13.4
Parent bin: RNA processing > RNA modification > tRNA maturation > tRNA thiolation CTU1-URM1 pathway
Child terms with annotated genes: RNA processing > RNA modification > tRNA maturation > tRNA thiolation CTU1-URM1 pathway > CTU1-CTU2 tRNA thiouridylase complex > component CTU1 (1); RNA processing > RNA modification > tRNA maturation > tRNA thiolation CTU1-URM1 pathway > CTU1-CTU2 tRNA thiouridylase complex > component CTU2 (1)
